Organism: Oryza sativa ssp. indica
Source: MapMan bin assignment (PLAZA 5.0)

Genes assigned to this bin (1):
- OsR498G0101403500.01

MapMan bin: Secondary metabolism > terpenoids > carotenoid biosynthesis > carotenes > lycopene epsilon cyclase (LCY-e)
Identifier: 9.1.6.1.5
Parent bin: Secondary metabolism > terpenoids > carotenoid biosynthesis > carotenes
